Tetrahydrofolate interconversion in Paenibacillus rhizophilus

Class: One-carbon metabolism. Proteins placed by automatic annotation (unreviewed entries).

Member: glycine hydroxymethyltransferase (EC 2.1.2.1). Genes: glyA (EH198_16115, A0A3N9P3G4)
  (6R)-5,10-methylene-5,6,7,8-tetrahydrofolate + glycine + H2O = (6S)-5,6,7,8-tetrahydrofolate + L-serine [RHEA:15481]
Member: formate--tetrahydrofolate ligase (EC 6.3.4.3). Genes: fhs (EH198_15930, A0A3N9P5G1)
  (6S)-5,6,7,8-tetrahydrofolate + formate + ATP = (6R)-10-formyltetrahydrofolate + ADP + phosphate [RHEA:20221]
Member: methenyltetrahydrofolate cyclohydrolase (EC 3.5.4.9); methylenetetrahydrofolate dehydrogenase (NADP(+)) (EC 1.5.1.5). Genes: folD (EH198_21355, A0A3N9NXM1)
  (6R)-5,10-methenyltetrahydrofolate + H2O = (6R)-10-formyltetrahydrofolate + H(+) [RHEA:23700]
  (6R)-5,10-methylene-5,6,7,8-tetrahydrofolate + NADP(+) = (6R)-5,10-methenyltetrahydrofolate + NADPH [RHEA:22812]
Other members. Genes: EH198_05385 (A0A3N9Q8H2)
